A KEGG organism pathway
Organism: Streptomyces calvus (Prokaryotes > Bacteria > Actinomycetota > Streptomyces)
Genes are placed on KEGG's reference pathway by orthology. The organism may not use every step.

[Reaction sequence 1]
(1) D-Fructose 6-phosphate <=> D-Mannose 6-phosphate. D-Mannose 6-phosphate <=> D-Fructose 6-phosphate (R00772, EC 5.3.1.8). Catalysed by mannose-6-phosphate isomerase: manA (CD934_20225).
(2) D-Mannose 6-phosphate <=> D-Mannose 1-phosphate (R01818, EC 5.4.2.8). Catalysed by phosphomannomutase: CD934_12160, CD934_20210; mannose-1-phosphate guanylyltransferase / phosphomannomutase: CD934_28800.
(3) D-Mannose 1-phosphate => GDP-mannose. GTP + D-Mannose 1-phosphate <=> Diphosphate + GDP-mannose (R00885, EC 2.7.7.13). Catalysed by mannose-1-phosphate guanylyltransferase: CD934_20150; mannose-1-phosphate guanylyltransferase / phosphomannomutase: CD934_28800.

[Further reactions]
  GDP-mannose => GDP-4-dehydro-6-deoxy-D-mannose. GDP-mannose <=> GDP-4-dehydro-6-deoxy-D-mannose + H2O (R00888, EC 4.2.1.47). Catalysed by GDPmannose 4,6-dehydratase: CD934_32775.
  D-Fructose => D-Fructose 6-phosphate. ATP + D-Fructose <=> ADP + D-Fructose 6-phosphate (R00760, EC 2.7.1.4). Catalysed by fructokinase: CD934_25825.
  D-Fructose 6-phosphate => D-Fructose 1,6-bisphosphate. ATP + D-Fructose 6-phosphate <=> ADP + D-Fructose 1,6-bisphosphate (R00756, EC 2.7.1.11). Catalysed by ATP-dependent phosphofructokinase / diphosphate-dependent phosphofructokinase: CD934_09985, CD934_29635.
  D-Fructose 1,6-bisphosphate => D-Fructose 6-phosphate. D-Fructose 1,6-bisphosphate + H2O <=> D-Fructose 6-phosphate + Orthophosphate (R00762, EC 3.1.3.11). Catalysed by fructose-1,6-bisphosphatase II: glpX (CD934_11505).
  D-Fructose 6-phosphate <=> D-Fructose 1,6-bisphosphate. Diphosphate + D-Fructose 6-phosphate <=> Orthophosphate + D-Fructose 1,6-bisphosphate (R00764, EC 2.7.1.90). Catalysed by ATP-dependent phosphofructokinase / diphosphate-dependent phosphofructokinase: CD934_09985, CD934_29635.
  D-Fructose 1,6-bisphosphate <=> D-Glyceraldehyde 3-phosphate. D-Fructose 1,6-bisphosphate <=> Glycerone phosphate + D-Glyceraldehyde 3-phosphate (R01068, EC 4.1.2.13). Catalysed by fructose-bisphosphate aldolase, class II: CD934_16230, CD934_30300.
  D-Glyceraldehyde 3-phosphate <=> Glycerone phosphate (R01015, EC 5.3.1.1). Catalysed by triosephosphate isomerase (TIM): CD934_25880.
  D-Fructose 1-phosphate <=> Glycerone phosphate + D-Glyceraldehyde (R02568, EC 4.1.2.13). Catalysed by fructose-bisphosphate aldolase, class II: CD934_16230, CD934_30300.
  D-Fructose 1-phosphate => D-Fructose 1,6-bisphosphate. ATP + D-Fructose 1-phosphate <=> ADP + D-Fructose 1,6-bisphosphate (R13203, EC 2.7.1.56). Catalysed by 1-phosphofructokinase: pfkB (CD934_19355).
  D-Fructose => D-Fructose 1-phosphate. Protein N(pi)-phospho-L-histidine + D-Fructose <=> Protein histidine + D-Fructose 1-phosphate (R03232, EC 2.7.1.202). Catalysed by fructose PTS system EIIBC or EIIC component: CD934_19365.
  1,4-beta-D-Mannan => D-Mannose. 1,4-beta-D-Mannan + (n-1) H2O <=> n D-Mannose (R01332, EC 3.2.1.78). Catalysed by mannan endo-1,4-beta-mannosidase: CD934_30235.
  L-Rhamnose <=> L-Rhamnulose (R02437, EC 5.3.1.14). Catalysed by L-rhamnose isomerase / sugar isomerase: rhaI (CD934_31775).
  L-Rhamnulose => L-Rhamnulose 1-phosphate. ATP + L-Rhamnulose <=> ADP + L-Rhamnulose 1-phosphate (R03014, EC 2.7.1.5). Catalysed by rhamnulokinase: CD934_31765.
  alpha-D-Glucose <=> D-Fructose (R00878, EC 5.3.1.5). Catalysed by xylose isomerase: xylA (CD934_29765).
  D-Sorbitol => alpha-D-Glucose. D-Sorbitol + Oxygen <=> alpha-D-Glucose + Hydrogen peroxide (R11620, EC 1.1.3.41). Catalysed by alditol oxidase: CD934_05730.
  L-Fuculose 1-phosphate => (S)-Lactaldehyde + Glycerone phosphate. L-Fuculose 1-phosphate <=> Glycerone phosphate + (S)-Lactaldehyde (R02262, EC 4.1.2.17). Catalysed by L-fuculose-phosphate aldolase: CD934_26445.
  D-Allose 6-phosphate <=> D-Allulose 6-phosphate (R09030, EC 5.3.1.6). Catalysed by ribose 5-phosphate isomerase B: CD934_22150, CD934_29570.
  L-Fucose => L-Fucono-1,5-lactone. L-Fucose + NAD+ <=> L-Fucono-1,5-lactone + NADH + H+ (R08926, EC 1.1.1.122). Catalysed by D-threo-aldose 1-dehydrogenase: CD934_31370.
  L-Fucono-1,5-lactone => L-Fuconate. L-Fucono-1,5-lactone + H2O <=> L-Fuconate (R10689, EC 3.1.1.120). Catalysed by L-fucono-1,5-lactonase: CD934_31375.
  L-Fuconate => 2-Dehydro-3-deoxy-L-fuconate. L-Fuconate <=> 2-Dehydro-3-deoxy-L-fuconate + H2O (R03688, EC 4.2.1.68). Catalysed by L-fuconate dehydratase: CD934_31360.
  D-Mannitol 1-phosphate <=> Mannitol. D-Mannitol 1-phosphate + H2O <=> Mannitol + Orthophosphate (R02167, EC 3.1.3.22). Catalysed by mannitol-1-/sugar-/sorbitol-6-phosphatase: CD934_23465, CD934_27925.

This pathway is Fructose and mannose metabolism - Streptomyces calvus.
KEGG pathway sast00051
Class: Metabolism > Carbohydrate metabolism

[Modules complete in this genome]
  GDP-Man biosynthesis, Fru-6P => GDP-Man (M01000)
